Purine salvage in Sediminispirochaeta smaragdinae DSM 11293

Genome GCF_000143985.1 (Spirochaetota); 4 of 5 orthologous groups present.

- XapA, Purine nucleoside phosphorylase (COG0005; EC 2.4.2.1): SPIRS_RS20835 (WP_013256675.1, 274 aa)
- Apt, Adenine/guanine phosphoribosyltransferases (COG0503; EC 2.4.2.7): SPIRS_RS09090 (WP_013254388.1, 177 aa), SPIRS_RS21720 (WP_013253274.1, 1808 aa)
- HptA, Hypoxanthine-guanine phosphoribosyltransferase (COG0634; EC 2.4.2.8): SPIRS_RS21520 (WP_013256807.1, 188 aa)
- Hpt1, Hypoxanthine phosphoribosyltransferase (COG2236; EC  2.4.2.8;EC 2.4.2.22): SPIRS_RS04430 (WP_013253474.1, 177 aa), SPIRS_RS12300 (WP_013255012.1, 204 aa)
Not found in this genome: DeoD (COG0813)
